Organism: Hymenobacter gelipurpurascens. Proteins placed by automatic annotation (unreviewed entries).

Sub-pathway: L-glutamate 5-semialdehyde from L-glutamate
Step 1 of 2: glutamate 5-kinase (EC 2.7.2.11). Genes: proB (SAMN06265337_2179, A0A212TQK2)
  L-glutamate + ATP = L-glutamyl 5-phosphate + ADP [RHEA:14877]
Step 2 of 2: glutamate-5-semialdehyde dehydrogenase (EC 1.2.1.41). Genes: proA (SAMN06265337_2180, A0A212TQ04)
  L-glutamate 5-semialdehyde + phosphate + NADP(+) = L-glutamyl 5-phosphate + NADPH + H(+) [RHEA:19541]

Sub-pathway: L-proline from L-glutamate 5-semialdehyde
Step 1 of 1: pyrroline-5-carboxylate reductase (EC 1.5.1.2). Genes: proC (SAMN06265337_0980, A0A212TDP3)
  L-proline + NADP(+) = (S)-1-pyrroline-5-carboxylate + NADPH + 2 H(+) [RHEA:14109]
  L-proline + NAD(+) = (S)-1-pyrroline-5-carboxylate + NADH + 2 H(+) [RHEA:14105]

Not placed at a step:
Other members. Genes: SAMN06265337_3350 (A0A212UDP4)

Pathway: L-proline biosynthesis (amino-acid biosynthesis) in Hymenobacter gelipurpurascens.
